LPS core biosynthesis in Candidatus Profftia tarda

Class: Bacterial outer membrane biogenesis. Proteins placed by automatic annotation (unreviewed entries).

Member: ADP-glyceromanno-heptose 6-epimerase (EC 5.1.3.20). Genes: hldD (PROFFT_A_02770, A0A8E4EY99)
  ADP-D-glycero-beta-D-manno-heptose = ADP-L-glycero-beta-D-manno-heptose [RHEA:17577]
Member: D-sedoheptulose-7-phosphate isomerase (EC 5.3.1.28). Genes: gmhA (PROFFT_A_01120, A0A8E4F1D5)
  2 D-sedoheptulose 7-phosphate = D-glycero-alpha-D-manno-heptose 7-phosphate + D-glycero-beta-D-manno-heptose 7-phosphate [RHEA:27489]
Member: lipid IVA 3-deoxy-D-manno-octulosonic acid transferase (EC 2.4.99.12); (Kdo)-lipid IVA 3-deoxy-D-manno-octulosonic acid transferase (EC 2.4.99.13). Genes: waaA (PROFFT_A_01200, A0A8E4EY03)
  lipid IVA (E. coli) + CMP-3-deoxy-beta-D-manno-octulosonate = alpha-Kdo-(2->6)-lipid IVA (E. coli) + CMP + H(+) [RHEA:28066]
  alpha-Kdo-(2->6)-lipid IVA (E. coli) + CMP-3-deoxy-beta-D-manno-octulosonate = alpha-Kdo-(2->4)-alpha-Kdo-(2->6)-lipid IVA (E. coli) + CMP + H(+) [RHEA:28062]
